Ether lipid biosynthesis in Acipenser ruthenus

Class: Glycerolipid metabolism. Proteins placed by automatic annotation (unreviewed entries).

Member: alkylglycerone-phosphate synthase (EC 2.5.1.26). Genes: EOD39_1956 (A0A444U5F5)
  a long chain fatty alcohol + a 1-acylglycerone 3-phosphate = a 1-O-alkylglycerone 3-phosphate + a long-chain fatty acid + H(+) [RHEA:36171]
Member: alkylglycerone-phosphate synthase (EC 2.5.1.26). Genes: EOD39_9796 (A0A444TZW2)
  a long chain fatty alcohol + a 1-acylglycerone 3-phosphate = a 1-O-alkylglycerone 3-phosphate + a long-chain fatty acid + H(+) [RHEA:36171]
  1-hexadecanoylglycerone 3-phosphate + a long-chain fatty acid = a 1-acylglycerone 3-phosphate + hexadecanoate [RHEA:40727]
  1-hexadecanoylglycerone 3-phosphate + hexadecan-1-ol = 1-O-hexadecylglycerone 3-phosphate + hexadecanoate + H(+) [RHEA:40659]
